A KEGG organism pathway
Organism: Thermostichus vulcanus (Prokaryotes > Bacteria > Cyanobacteriota > Thermostichus)
Genes are placed on KEGG's reference pathway by orthology. The organism may not use every step.

## Reactions
- di-trans,poly-cis-Undecaprenyl diphosphate => di-trans,poly-cis-Undecaprenyl phosphate. di-trans,poly-cis-Undecaprenyl diphosphate + H2O <=> di-trans,poly-cis-Undecaprenyl phosphate + Orthophosphate (R05627, EC 3.6.1.27). Catalysed by undecaprenyl-diphosphatase: NIES2134_123380.
- UDP-N-acetyl-D-glucosamine + di-trans,poly-cis-Undecaprenyl phosphate => N-Acetyl-alpha-D-glucosaminyl-diphospho-ditrans,octacis-undecaprenol. UDP-N-acetyl-D-glucosamine + di-trans,poly-cis-Undecaprenyl phosphate <=> N-Acetyl-alpha-D-glucosaminyl-diphospho-ditrans,octacis-undecaprenol + UMP (R12859, EC 2.7.8.33). Catalysed by UDP-GlcNAc:undecaprenyl-phosphate/decaprenyl-phosphate GlcNAc-1-phosphate transferase: NIES2134_120520.
- N-Acetyl-alpha-D-glucosaminyl-diphospho-ditrans,octacis-undecaprenol + UDP-N-acetyl-D-mannosamine => N-Acetyl-beta-D-mannosaminyl-(1->4)-N-acetyl-alpha-D-glucosaminyl-diphospho-ditrans,octacis-undecaprenol. UDP-N-acetyl-D-mannosamine + N-Acetyl-alpha-D-glucosaminyl-diphospho-ditrans,octacis-undecaprenol <=> N-Acetyl-beta-D-mannosaminyl-(1->4)-N-acetyl-alpha-D-glucosaminyl-diphospho-ditrans,octacis-undecaprenol + UDP (R06129, EC 2.4.1.187). Catalysed by N-acetylglucosaminyldiphosphoundecaprenol N-acetyl-beta-D-mannosaminyltransferase: NIES2134_111140, NIES2134_120080.

## Other genes on the map
- NIES2134_116790: putative transcription regulator [K01005; EC 2.7.8.-]
- NIES2134_124650: hypothetical protein [K01005; EC 2.7.8.-]

This pathway is Teichoic acid biosynthesis - Thermostichus vulcanus.
KEGG pathway tvn00552
Class: Metabolism > Glycan biosynthesis and metabolism

Teichoic acids (TAs) are a class of cell surface glycopolymers found in the cell wall of Gram-positive bacteria. They are anionic polymers consisting of glycerol phosphate (GroP) or ribitol phosphate (RboP) repeat units linked by phosphodiester bonds. There are two types of teichoic acids: wall teichoic acid (WTA), which is attached to peptidoglycan by a disaccharide linkage unit, and lipoteichoic acid (LTA), which is attached to the plasma membrane by the Glc-DAG anchor. The repat units of both WTA and LTA may further be modified by glycosyl residues and/or D-alanine esters, generating structural variations.
